Organism: Prosthecodimorpha hirschii. Proteins placed by automatic annotation (unreviewed entries).

Sub-pathway: FAD from FMN
Step 1 of 1: FAD synthase (EC 2.7.7.2); riboflavin kinase (EC 2.7.1.26). Genes: ABB55_09400 (A0A0P6VK45)
  FMN + ATP + H(+) = FAD + diphosphate [RHEA:17237]
  riboflavin + ATP = FMN + ADP + H(+) [RHEA:14357]

Pathway: FAD biosynthesis (cofactor biosynthesis) in Prosthecodimorpha hirschii.
